Path2Models BMID000000140925: Toluene degradation
Organism: Desulfatibacillum alkenivorans (strain AK-01)
3 reactions and 37 genes.
The model assigns no subsystems; reactions are grouped by the KEGG pathway of their KEGG reaction, so a group may be only a fragment of its pathway. Arrows are two-way because the pipeline did not curate directions.

- H2O + 3-phenylphenol + NADP(+) <-> H(+) + dioxygen + NADPH + toluene in the intracellular. Toluene,NADPH:oxogen oxidoreductase (3-hydroxylating) (EC 1.14.13.-), encoded by Dalk_3142.
- toluene + fumarate(2-) <-> 2-benzylsuccinate(2-) in the intracellular. Benzylsuccinate fumarate-lyase (EC 4.1.99.11), encoded by Dalk_2198.
- H2O + (E)-2-benzylidenesuccinyl-CoA(5-) <-> 2-carboxymethyl-3-hydroxyphenylpropionyl-CoA in the intracellular. R05599 (EC 4.2.1.-), encoded by MetaCyc_GHP2_59_MONOMER or MetaCyc_GHP2_124_MONOMER or MetaCyc_GHP2_150_MONOMER or MetaCyc_GHP2_777_MONOMER or MetaCyc_GHP2_784_MONOMER or MetaCyc_GHP2_815_MONOMER or MetaCyc_GHP2_878_MONOMER or MetaCyc_GHP2_962_MONOMER or MetaCyc_GHP2_1038_MONOMER or MetaCyc_GHP2_1302_MONOMER or MetaCyc_GHP2_1304_MONOMER or MetaCyc_GHP2_1731_MONOMER or MetaCyc_GHP2_1752_MONOMER or MetaCyc_GHP2_1755_MONOMER or MetaCyc_GHP2_2073_MONOMER or MetaCyc_GHP2_2087_MONOMER or MetaCyc_GHP2_2090_MONOMER or MetaCyc_GHP2_2095_MONOMER or MetaCyc_GHP2_2177_MONOMER or MetaCyc_GHP2_2216_MONOMER or MetaCyc_GHP2_2498_MONOMER or MetaCyc_GHP2_2667_MONOMER or MetaCyc_GHP2_2722_MONOMER or MetaCyc_GHP2_3202_MONOMER or MetaCyc_GHP2_3254_MONOMER or MetaCyc_GHP2_3382_MONOMER or MetaCyc_GHP2_3389_MONOMER or MetaCyc_GHP2_3400_MONOMER or MetaCyc_GHP2_3526_MONOMER or MetaCyc_GHP2_3817_MONOMER or MetaCyc_GHP2_3824_MONOMER or MetaCyc_GHP2_3843_MONOMER or MetaCyc_GHP2_4146_MONOMER or MetaCyc_GHP2_4755_MONOMER or MetaCyc_GHP2_5316_MONOMER.